Galactose metabolism - Terrirhizobium terrae
KEGG pathway asit00052
Organism: Terrirhizobium terrae (Prokaryotes > Bacteria > Alphaproteobacteria > Terrirhizobium)
Derived from the reference map by orthology, which does not show that the pathway is active here.
Class: Metabolism > Carbohydrate metabolism

UDP-Galf biosynthesis, UDP-Glc => UDP-Galf (module M01004, complete in this genome):
1. UDP-glucose <=> UDP-alpha-D-galactose (R00291, EC 5.1.3.2). Catalysed by UDP-glucose 4-epimerase: galE (N7E02_08770), galE (N7E02_18675).
2. UDP-alpha-D-galactose <=> UDP-alpha-D-galactofuranose (R00505, EC 5.4.99.9). Catalysed by UDP-galactopyranose mutase: glf (N7E02_18955).

Further reactions:
- D-Galactonate => 2-Dehydro-3-deoxy-D-galactonate. D-Galactonate <=> 2-Dehydro-3-deoxy-D-galactonate + H2O (R03033, EC 4.2.1.6). Catalysed by galactonate dehydratase: N7E02_01260.
- 2-Dehydro-3-deoxy-6-phospho-D-galactonate => D-Glyceraldehyde 3-phosphate. 2-Dehydro-3-deoxy-6-phospho-D-galactonate <=> Pyruvate + D-Glyceraldehyde 3-phosphate (R01064, EC 4.1.2.21). Catalysed by 2-dehydro-3-deoxyphosphogalactonate aldolase: N7E02_03040.
- D-Tagatose 1,6-bisphosphate <=> Glycerone phosphate + D-Glyceraldehyde 3-phosphate (R01069, EC 4.1.2.40). Catalysed by tagatose 1,6-diphosphate aldolase: N7E02_02660.
- D-Galactose => D-Galactono-1,4-lactone. D-Galactose + NAD+ <=> D-Galactono-1,4-lactone + NADH + H+ (R01094, EC 1.1.1.48). Catalysed by D-galactose 1-dehydrogenase: N7E02_13795.
- D-Galactose => D-Galactono-1,4-lactone. D-Galactose + NADP+ <=> D-Galactono-1,4-lactone + NADPH + H+ (R01097, EC 1.1.1.48). Catalysed by D-galactose 1-dehydrogenase: N7E02_13795.
- alpha-D-Glucose <=> alpha-D-Glucose 6-phosphate. ATP + alpha-D-Glucose <=> ADP + alpha-D-Glucose 6-phosphate (R01786, EC 2.7.1.2). Catalysed by glucokinase: N7E02_16475.
- alpha-D-Galactosyl-(1->3)-1D-myo-inositol <=> D-Galactose + myo-Inositol. alpha-D-Galactosyl-(1->3)-1D-myo-inositol + H2O <=> myo-Inositol + D-Galactose (R01194, EC 3.2.1.22). Catalysed by alpha-galactosidase: N7E02_00010.
- Raffinose => Sucrose. Raffinose + H2O <=> D-Galactose + Sucrose (R01103, EC 3.2.1.22). Catalysed by alpha-galactosidase: N7E02_00010.
- Sucrose => D-Glucose + D-Fructose. Sucrose + H2O <=> D-Fructose + D-Glucose (R00801, EC 3.2.1.20). Catalysed by alpha-glucosidase: N7E02_28800.
- Melibiose => D-Galactose + D-Glucose. Melibiose + H2O <=> D-Galactose + D-Glucose (R01101, EC 3.2.1.22). Catalysed by alpha-galactosidase: N7E02_00010.
- Stachyose => D-Galactose + Raffinose. Stachyose + H2O <=> Raffinose + D-Galactose (R03634, EC 3.2.1.22). Catalysed by alpha-galactosidase: N7E02_00010.
- D-Gal alpha 1->6D-Gal alpha 1->6D-Glucose => Melibiose + D-Galactose. D-Gal alpha 1->6D-Gal alpha 1->6D-Glucose + H2O <=> D-Galactose + Melibiose (R05549, EC 3.2.1.22). Catalysed by alpha-galactosidase: N7E02_00010.
- D-Glucose 1-phosphate <=> UDP-glucose. UTP + D-Glucose 1-phosphate <=> Diphosphate + UDP-glucose (R00289, EC 2.7.7.9). Catalysed by UTP--glucose-1-phosphate uridylyltransferase: galU (N7E02_09495), N7E02_11040.
- 3-beta-D-Galactosyl-sn-glycerol <=> Glycerol + D-Galactose. 3-beta-D-Galactosyl-sn-glycerol + H2O <=> D-Galactose + Glycerol (R01104, EC 3.2.1.22). Catalysed by alpha-galactosidase: N7E02_00010.
- Epimelibiose <=> D-Mannose + D-Galactose. Epimelibiose + H2O <=> D-Mannose + D-Galactose (R01329, EC 3.2.1.22). Catalysed by alpha-galactosidase: N7E02_00010.
- Melibiitol <=> D-Sorbitol + D-Galactose. Melibiitol + H2O <=> D-Sorbitol + D-Galactose (R02926, EC 3.2.1.22). Catalysed by alpha-galactosidase: N7E02_00010.

Modules complete in this genome:
- UDP-Galf biosynthesis, UDP-Glc => UDP-Galf (M01004)
